A KEGG organism pathway
Organism: Labilithrix luteola (Prokaryotes > Bacteria > Myxococcota > Labilithrix)
Genes are placed on KEGG's reference pathway by orthology. The organism may not use every step.
Only part of this genome's gene assignments is listed here.

## Genes
* AKJ09_02400: Epoxide hydrolase [K21159]

This pathway is Biosynthesis of enediyne antibiotics - Labilithrix luteola.
KEGG pathway llu01059
Class: Metabolism > Metabolism of terpenoids and polyketides
